Organism: Corchorus capsularis

Inferred computationally, by protein orthology, from the curated rice pathway; names of forms and residue numbers follow that pathway's proteins.

Steps (the source gives no order):

Reaction 1: trans-zeatin+UDP-D-glucose->trans-zeatin-7-N-glucoside+UDP
trans-zeatin + UDP-Glc => trans-zeatin-7-N-glucoside + UDP
Compartment: cytosol
Where:
  UDP-Glc = UDP-alpha-D-glucose(2-)

Reaction 2: dihydrozeatin+UDP-D-glucose->dihydrozeatin-7-N-dihydrozeatin+UDP
dihydrozeatin + UDP-Glc => dihydrozeatin-7-N-dihydrozeatin + UDP
Compartment: cytosol

Reaction 3: isopentenyladenine+UDP-D-glucose->isopentenyladenine-7-N-glucoside+UDP
isopentenyladenine + UDP-Glc => isopentenyladenine-7-N-glucoside + UDP
Compartment: cytosol
Where:
  isopentenyladenine = N(6)-dimethylallyladenine

Reaction 4: benzyladenine+UDP-D-glucose->benzyladenine-7-N-glucoside+UDP
benzyladenine + UDP-Glc => benzyladenine-7-N-glucoside + UDP
Compartment: cytosol
Where:
  benzyladenine = N-benzyladenine

Reaction 5: kinetin+UDP-D-glucose->kinetin-7-N-glucoside+UDP
kinetin + UDP-Glc => kinetin-7-N-glucoside + UDP
Compartment: cytosol

Reaction 6: cis-zeatin+UDP-D-glucose->cis-zeatin-7-N-glucoside+UDP
cis-zeatin + UDP-Glc => cis-zeatin-7-N-glucoside + UDP
Compartment: cytosol
Catalyst: UDP glucosyltransferase, hexosyltransferase activity (EC 2.4.1)
Where:
  UDP glucosyltransferase = any of CCACVL1_09812, Homologues of UDP-glucoronosyl and UDP-glucosyl transferase domain containing protein (LOC_OS07G13770.1)
  Homologues of UDP-glucoronosyl and UDP-glucosyl transferase domain containing protein (LOC_OS07G13770.1) = any of CCACVL1_09812, CCACVL1_19936

Reaction 7: trans-zeatin-O-glucoside+UDP-D-glucose->trans-zeatin-O-glucoside-7-N-glucoside+UDP
trans-zeatin-O-glucoside + UDP-Glc => trans-zeatin-O-glucoside-7-N-glucoside + UDP
Compartment: cytosol

Participating genes (2): CCACVL1_09812, CCACVL1_19936

Name of the pathway: Cytokinins 7-N-glucoside biosynthesis
Plant Reactome R-CCP-1119292; GO: cytokinin biosynthetic process (GO:0009691)

Parent pathway: Hormone signaling, transport, and metabolism